Phytohormone action > ethylene > perception and signal transduction > EIN3-substrate-adaptor of SCF ubiquitin protein ligase complex (EBF)
Zea mays, MapMan bin assignment (PLAZA 5.0)

Identifier: 11.5.2.9
Parent bin: Phytohormone action > ethylene > perception and signal transduction

Genes assigned to this bin (4):
- LOC100194025 (F-box family member)
- LOC100279520 (uncharacterized LOC100279520)
- LOC100279655 (uncharacterized LOC100279655)
- LOC100281166 (uncharacterized LOC100281166)
